A KEGG organism pathway
Organism: Micrococcus terreus (Prokaryotes > Bacteria > Actinomycetota > Micrococcus)
Genes are placed on KEGG's reference pathway by orthology. The organism may not use every step.

[Reaction sequence 1]
1) 5-(2-Hydroxyethyl)-4-methylthiazole => 4-Methyl-5-(2-phosphooxyethyl)thiazole. ATP + 5-(2-Hydroxyethyl)-4-methylthiazole <=> ADP + 4-Methyl-5-(2-phosphooxyethyl)thiazole (R04448, EC 2.7.1.50). Catalysed by hydroxyethylthiazole kinase: thiM (R3I42_06090).
2) New starting compound: 4-Amino-5-hydroxymethyl-2-methylpyrimidine => 4-Amino-2-methyl-5-(phosphooxymethyl)pyrimidine. ATP + 4-Amino-5-hydroxymethyl-2-methylpyrimidine <=> ADP + 4-Amino-2-methyl-5-(phosphooxymethyl)pyrimidine (R03471, EC 2.7.1.49). Catalysed by hydroxymethylpyrimidine kinase / phosphomethylpyrimidine kinase / thiamine-phosphate diphosphorylase: R3I42_06100.
3) 4-Amino-2-methyl-5-(phosphooxymethyl)pyrimidine => 4-Amino-5-hydroxymethyl-2-methylpyrimidine diphosphate. ATP + 4-Amino-2-methyl-5-(phosphooxymethyl)pyrimidine <=> ADP + 4-Amino-5-hydroxymethyl-2-methylpyrimidine diphosphate (R04509, EC 2.7.4.7). Catalysed by hydroxymethylpyrimidine kinase / phosphomethylpyrimidine kinase / thiamine-phosphate diphosphorylase: R3I42_06100.
4) 4-Amino-5-hydroxymethyl-2-methylpyrimidine diphosphate + 4-Methyl-5-(2-phosphooxyethyl)thiazole => Thiamin monophosphate. 4-Amino-5-hydroxymethyl-2-methylpyrimidine diphosphate + 4-Methyl-5-(2-phosphooxyethyl)thiazole <=> Diphosphate + Thiamin monophosphate (R03223, EC 2.5.1.3). Catalysed by thiamine-phosphate pyrophosphorylase: R3I42_06085; hydroxymethylpyrimidine kinase / phosphomethylpyrimidine kinase / thiamine-phosphate diphosphorylase: R3I42_06100.

[Further reactions]
* 4-Amino-5-hydroxymethyl-2-methylpyrimidine diphosphate + 2-(2-Carboxy-4-methylthiazol-5-yl)ethyl phosphate => Thiamin monophosphate. 4-Amino-5-hydroxymethyl-2-methylpyrimidine diphosphate + 2-(2-Carboxy-4-methylthiazol-5-yl)ethyl phosphate <=> Thiamin monophosphate + Diphosphate + CO2 (R10712, EC 2.5.1.3). Catalysed by thiamine-phosphate pyrophosphorylase: R3I42_06085; hydroxymethylpyrimidine kinase / phosphomethylpyrimidine kinase / thiamine-phosphate diphosphorylase: R3I42_06100.
* Thiamin monophosphate => Thiamin diphosphate. ATP + Thiamin monophosphate <=> ADP + Thiamin diphosphate (R00617, EC 2.7.4.16). Catalysed by thiamine-monophosphate kinase: R3I42_02220.
* Thiamin monophosphate => Thiamine. Thiamin monophosphate + H2O <=> Thiamine + Orthophosphate (R02135, EC 3.1.3.100). Catalysed by ribosome biogenesis GTPase / thiamine phosphate phosphatase: rsgA (R3I42_01770).
* Thiamin diphosphate => Thiamin monophosphate. Thiamin diphosphate + H2O <=> Thiamin monophosphate + Orthophosphate (R00615, EC 3.6.1.-). Catalysed by ribosome biogenesis GTPase / thiamine phosphate phosphatase: rsgA.
* Thiamin diphosphate => Thiamin triphosphate. Thiamin diphosphate + ADP <=> Thiamin triphosphate + AMP (R11319, EC 2.7.4.3). Catalysed by adenylate kinase: R3I42_07360.
* Thiamine => 4-Amino-5-hydroxymethyl-2-methylpyrimidine + 5-(2-Hydroxyethyl)-4-methylthiazole. Thiamine + H2O <=> 4-Amino-5-hydroxymethyl-2-methylpyrimidine + 5-(2-Hydroxyethyl)-4-methylthiazole + H+ (R02133, EC 3.5.99.2). Catalysed by thiaminase (transcriptional activator TenA): R3I42_10705.
* Thiamine => Thiamin monophosphate. ATP + Thiamine <=> ADP + Thiamin monophosphate (R02134, EC 2.7.1.89). Catalysed by thiamine kinase: R3I42_13355.
* 4-Amino-5-aminomethyl-2-methylpyrimidine => 4-Amino-5-hydroxymethyl-2-methylpyrimidine. 4-Amino-5-aminomethyl-2-methylpyrimidine + H2O <=> 4-Amino-5-hydroxymethyl-2-methylpyrimidine + Ammonia (R09993, EC 3.5.99.2). Catalysed by thiaminase (transcriptional activator TenA): R3I42_10705.
* D-Glyceraldehyde 3-phosphate + Pyruvate => 1-Deoxy-D-xylulose 5-phosphate. Pyruvate + D-Glyceraldehyde 3-phosphate <=> 1-Deoxy-D-xylulose 5-phosphate + CO2 (R05636, EC 2.2.1.7). Catalysed by 1-deoxy-D-xylulose-5-phosphate synthase: dxs (R3I42_04785).
* [Enzyme]-cysteine + L-Cysteine => [Enzyme]-S-sulfanylcysteine. [Enzyme]-cysteine + L-Cysteine <=> [Enzyme]-S-sulfanylcysteine + L-Alanine (R07460, EC 2.8.1.7). Catalysed by cysteine desulfurase: R3I42_05855.

[Compounds on the reference map, across all species]
NAD+; Pyridoxal phosphate; Pyruvate; Glycine; Thiamin diphosphate; L-Tyrosine; L-Cysteine; D-Glyceraldehyde 3-phosphate; Thiamine; Thiamin monophosphate; 4-Amino-5-hydroxymethyl-2-methylpyrimidine; Thiamine acetic acid; Thiamin triphosphate; Aminoimidazole ribotide; 5-(2-Hydroxyethyl)-4-methylthiazole; 4-Methyl-5-(2-phosphooxyethyl)thiazole; 4-Amino-2-methyl-5-(phosphooxymethyl)pyrimidine; 4-Amino-5-hydroxymethyl-2-methylpyrimidine diphosphate; Thiamine aldehyde; 1-Deoxy-D-xylulose 5-phosphate; Iminoglycine; Sulfur-carrier protein; [Enzyme]-cysteine; [Enzyme]-S-sulfanylcysteine; Adenylyl-[sulfur-carrier protein]; Thiocarboxy-[sulfur-carrier protein]; N-Formyl-4-amino-5-aminomethyl-2-methylpyrimidine; 2-[(2R,5Z)-2-Carboxy-4-methylthiazol-5(2H)-ylidene]ethyl phosphate; 2-(2-Carboxy-4-methylthiazol-5-yl)ethyl phosphate; 4-Amino-5-aminomethyl-2-methylpyrimidine; ADP-5-ethyl-4-methylthiazole-2-carboxylate

Name of this pathway: Thiamine metabolism - Micrococcus terreus
KEGG pathway mteu00730
Class: Metabolism > Metabolism of cofactors and vitamins

[Modules complete in this genome]
* Thiamine salvage pathway, HMP/HET => TMP (M00899)

[Related pathways]
* Glycolysis / Gluconeogenesis; Purine metabolism; Glycine, serine and threonine metabolism; Cysteine and methionine metabolism; Phenylalanine, tyrosine and tryptophan biosynthesis; Vitamin B6 metabolism
